D-glucarate degradation in Neobacillus cucumis

Class: Carbohydrate acid metabolism. Proteins placed by automatic annotation (unreviewed entries).

Sub-pathway: 2,5-dioxopentanoate from D-glucarate
Step 1 of 2: glucarate dehydratase (EC 4.2.1.40). Genes: gudD (CVD27_18455, A0A2N5HB13)
  D-glucarate = 5-dehydro-4-deoxy-D-glucarate + H2O [RHEA:14573]
